# PGSC0003DMG400006408 targets (part 2 of 2)

Organism: Solanum tuberosum
Source: PlantRegMap
Method: promoter scan with the factor's binding motif, no further support

Genes with the motif in their promoter, continued:
PGSC0003DMG400041158 PGSC0003DMG402015009 PGSC0003DMG400031778 PGSC0003DMG401029354 PGSC0003DMG400023995 PGSC0003DMG400030433 PGSC0003DMG400036466 PGSC0003DMG400041563 PGSC0003DMG400037291 PGSC0003DMG400020852 PGSC0003DMG400040449 PGSC0003DMG400021598 PGSC0003DMG400004621 PGSC0003DMG400036307 PGSC0003DMG400004802 PGSC0003DMG400045469 PGSC0003DMG400038534 PGSC0003DMG400002381 PGSC0003DMG400030683 PGSC0003DMG400041796 PGSC0003DMG400039337 PGSC0003DMG400027468 PGSC0003DMG400015482 PGSC0003DMG400042933 PGSC0003DMG400030712
PGSC0003DMG400034386 PGSC0003DMG401016632 PGSC0003DMG400031288 PGSC0003DMG400020811 PGSC0003DMG400029691 PGSC0003DMG400037422 PGSC0003DMG400021469 PGSC0003DMG400011150 PGSC0003DMG400017817 PGSC0003DMG400024125 PGSC0003DMG400042237 PGSC0003DMG400044126 PGSC0003DMG400009889 PGSC0003DMG400041844 PGSC0003DMG400031062 PGSC0003DMG400021983 PGSC0003DMG400000794 PGSC0003DMG400021265 PGSC0003DMG400041175 PGSC0003DMG402023696 PGSC0003DMG400040390 PGSC0003DMG400012262 PGSC0003DMG400037826 PGSC0003DMG403000594 PGSC0003DMG400031303
PGSC0003DMG400000133 PGSC0003DMG400000421 PGSC0003DMG402028496 PGSC0003DMG400020113 PGSC0003DMG400034349 PGSC0003DMG400041176 PGSC0003DMG401028565 PGSC0003DMG400006789 PGSC0003DMG400042258 PGSC0003DMG400027841 PGSC0003DMG400020554 PGSC0003DMG400036481 PGSC0003DMG400013294 PGSC0003DMG400033072 PGSC0003DMG400023249 PGSC0003DMG400040714 PGSC0003DMG400042224 PGSC0003DMG400008695 PGSC0003DMG400009561 PGSC0003DMG400003981 PGSC0003DMG400017433 PGSC0003DMG400035672 PGSC0003DMG400046700 PGSC0003DMG401007871 PGSC0003DMG400009580
PGSC0003DMG400004596 PGSC0003DMG400043525 PGSC0003DMG400007262 PGSC0003DMG400007350 PGSC0003DMG400045583 PGSC0003DMG400005902 PGSC0003DMG400043460 PGSC0003DMG400042962 PGSC0003DMG400014772 PGSC0003DMG400008287 PGSC0003DMG400017965 PGSC0003DMG400041652 PGSC0003DMG400005732 PGSC0003DMG400020070 PGSC0003DMG400035470 PGSC0003DMG400016876 PGSC0003DMG400005919 PGSC0003DMG400026507 PGSC0003DMG400047334 PGSC0003DMG400004904 PGSC0003DMG401027394 PGSC0003DMG400012660 PGSC0003DMG400001557 PGSC0003DMG400045130 PGSC0003DMG400038968
PGSC0003DMG400008656 PGSC0003DMG400001976 PGSC0003DMG400001809 PGSC0003DMG400046006 PGSC0003DMG400031117 PGSC0003DMG402023533 PGSC0003DMG400034805 PGSC0003DMG400043458 PGSC0003DMG400014391 PGSC0003DMG401013245 PGSC0003DMG402021786 PGSC0003DMG400010263 PGSC0003DMG400021722 PGSC0003DMG400040976 PGSC0003DMG400013850 PGSC0003DMG400028651 PGSC0003DMG400028005 PGSC0003DMG400028594 PGSC0003DMG400037047 PGSC0003DMG400022954 PGSC0003DMG400003891 PGSC0003DMG400000412 PGSC0003DMG400039216 PGSC0003DMG400032534 PGSC0003DMG402028101
PGSC0003DMG400042085 PGSC0003DMG400020580 PGSC0003DMG400014384 PGSC0003DMG400029412 PGSC0003DMG400034460 PGSC0003DMG400012503 PGSC0003DMG402004358 PGSC0003DMG400042878 PGSC0003DMG400007565 PGSC0003DMG400027189 PGSC0003DMG400012191 PGSC0003DMG400043159 PGSC0003DMG401030323 PGSC0003DMG400043889 PGSC0003DMG400001687 PGSC0003DMG402022150 PGSC0003DMG400000331 PGSC0003DMG400046629 PGSC0003DMG400035582 PGSC0003DMG400020315 PGSC0003DMG400038773 PGSC0003DMG400045873 PGSC0003DMG400009183 PGSC0003DMG400033884 PGSC0003DMG400008259
PGSC0003DMG400035904 PGSC0003DMG400045198 PGSC0003DMG400011130 PGSC0003DMG400027004 PGSC0003DMG400026748 PGSC0003DMG400002422 PGSC0003DMG400036738 PGSC0003DMG400023966 PGSC0003DMG400003912 PGSC0003DMG400036032 PGSC0003DMG400031216 PGSC0003DMG400046577 PGSC0003DMG400004035 PGSC0003DMG400017101 PGSC0003DMG400043044 PGSC0003DMG400038273 PGSC0003DMG400041423 PGSC0003DMG400038668 PGSC0003DMG400004677 PGSC0003DMG400038201 PGSC0003DMG400041676 PGSC0003DMG400021980 PGSC0003DMG400008931 PGSC0003DMG400012676 PGSC0003DMG400042984
PGSC0003DMG400030171 PGSC0003DMG400012910 PGSC0003DMG400018186 PGSC0003DMG400006866 PGSC0003DMG400013924 PGSC0003DMG400040110 PGSC0003DMG400000688 PGSC0003DMG400011564 PGSC0003DMG400010234 PGSC0003DMG400021194 PGSC0003DMG400023465 PGSC0003DMG400044289 PGSC0003DMG400011546 PGSC0003DMG401008349 PGSC0003DMG400014615 PGSC0003DMG400039711 PGSC0003DMG400020321 PGSC0003DMG400037203 PGSC0003DMG400002955 PGSC0003DMG400000347 PGSC0003DMG400021202 PGSC0003DMG400032550 PGSC0003DMG400034497 PGSC0003DMG400012711 PGSC0003DMG400042510
PGSC0003DMG400023126 PGSC0003DMG400000912 PGSC0003DMG402001531 PGSC0003DMG400041098 PGSC0003DMG400018185 PGSC0003DMG400007257 PGSC0003DMG400018917 PGSC0003DMG400007967 PGSC0003DMG400030778 PGSC0003DMG400016553 PGSC0003DMG400009754 PGSC0003DMG400038986 PGSC0003DMG400003747 PGSC0003DMG400033066 PGSC0003DMG400036997 PGSC0003DMG400038215 PGSC0003DMG400035266 PGSC0003DMG400038938 PGSC0003DMG400031535 PGSC0003DMG400038029 PGSC0003DMG400004118 PGSC0003DMG400039372 PGSC0003DMG402027917 PGSC0003DMG400012403 PGSC0003DMG402019187
PGSC0003DMG400028479 PGSC0003DMG400035155 PGSC0003DMG400033689 PGSC0003DMG400038310 PGSC0003DMG400003341 PGSC0003DMG400017058 PGSC0003DMG400038328 PGSC0003DMG400000356 PGSC0003DMG400029046 PGSC0003DMG400042068 PGSC0003DMG402016926 PGSC0003DMG400023815 PGSC0003DMG400038259 PGSC0003DMG400036860 PGSC0003DMG400044653 PGSC0003DMG400029106 PGSC0003DMG400008144 PGSC0003DMG400004876 PGSC0003DMG400014582 PGSC0003DMG400026111 PGSC0003DMG400022961 PGSC0003DMG400043922 PGSC0003DMG400035730 PGSC0003DMG400012912 PGSC0003DMG400027162
PGSC0003DMG400018720 PGSC0003DMG400015784 PGSC0003DMG400037114 PGSC0003DMG400043124 PGSC0003DMG400014770 PGSC0003DMG400017661 PGSC0003DMG400026623 PGSC0003DMG400042736 PGSC0003DMG400020885 PGSC0003DMG400044623 PGSC0003DMG400021388 PGSC0003DMG400039652 PGSC0003DMG400018091 PGSC0003DMG400007915 PGSC0003DMG400006860 PGSC0003DMG400037613 PGSC0003DMG400003474 PGSC0003DMG400016208 PGSC0003DMG400017105 PGSC0003DMG400004998 PGSC0003DMG400042596 PGSC0003DMG400000518 PGSC0003DMG400022305 PGSC0003DMG400024021 PGSC0003DMG400007848
PGSC0003DMG400028038 PGSC0003DMG400044896 PGSC0003DMG400010326 PGSC0003DMG400031848 PGSC0003DMG400000256 PGSC0003DMG400026864 PGSC0003DMG400016834 PGSC0003DMG400000015 PGSC0003DMG400012964 PGSC0003DMG400028863 PGSC0003DMG400029116 PGSC0003DMG400042529 PGSC0003DMG400006840 PGSC0003DMG400007952 PGSC0003DMG400044257 PGSC0003DMG400035239 PGSC0003DMG400011819 PGSC0003DMG400037234 PGSC0003DMG400028583 PGSC0003DMG400030892 PGSC0003DMG400046835 PGSC0003DMG400020990 PGSC0003DMG402017416 PGSC0003DMG400043325 PGSC0003DMG400026801
PGSC0003DMG400025159 PGSC0003DMG400035349 PGSC0003DMG400042792 PGSC0003DMG402002635 PGSC0003DMG400010294 PGSC0003DMG400026130 PGSC0003DMG400007160 PGSC0003DMG400025199 PGSC0003DMG402021510 PGSC0003DMG400035903 PGSC0003DMG400007169 PGSC0003DMG400038949 PGSC0003DMG400029607 PGSC0003DMG400034792 PGSC0003DMG400003992 PGSC0003DMG400011842 PGSC0003DMG400023781 PGSC0003DMG400002383 PGSC0003DMG400036916 PGSC0003DMG400020481 PGSC0003DMG400023880 PGSC0003DMG401028532 PGSC0003DMG400020735 PGSC0003DMG400008263 PGSC0003DMG400004204
PGSC0003DMG400018914 PGSC0003DMG400039665 PGSC0003DMG400025747 PGSC0003DMG400011629 PGSC0003DMG402031045 PGSC0003DMG400044756 PGSC0003DMG400044245 PGSC0003DMG400008781 PGSC0003DMG400034431 PGSC0003DMG400046885 PGSC0003DMG400031431 PGSC0003DMG400000395 PGSC0003DMG400041379 PGSC0003DMG400041610 PGSC0003DMG401008799 PGSC0003DMG400035813 PGSC0003DMG400015500 PGSC0003DMG400020601 PGSC0003DMG400039006 PGSC0003DMG400011163 PGSC0003DMG400010436 PGSC0003DMG400027479 PGSC0003DMG400022467 PGSC0003DMG400024410 PGSC0003DMG400007334
PGSC0003DMG400002570 PGSC0003DMG400038354 PGSC0003DMG400043362 PGSC0003DMG400030823 PGSC0003DMG400031463 PGSC0003DMG400043626 PGSC0003DMG401002553 PGSC0003DMG400021063 PGSC0003DMG400034910 PGSC0003DMG400039732 PGSC0003DMG400035026 PGSC0003DMG400025848 PGSC0003DMG400012151 PGSC0003DMG400006429 PGSC0003DMG400043979 PGSC0003DMG400038768 PGSC0003DMG400019448 PDHE1-A PGSC0003DMG400035448 PGSC0003DMG401029470 PGSC0003DMG400043837 PGSC0003DMG400043188 PGSC0003DMG400006755 PGSC0003DMG400006788 PGSC0003DMG400029790
PGSC0003DMG400009912 PGSC0003DMG400029845 PGSC0003DMG401023109 PGSC0003DMG400027473 PGSC0003DMG400020583 PGSC0003DMG400013431 PGSC0003DMG400002778 PGSC0003DMG400044114 PGSC0003DMG400042102 PGSC0003DMG400015450 PGSC0003DMG401017416 PGSC0003DMG402019255 PGSC0003DMG400044938 PGSC0003DMG400032103 PGSC0003DMG400037631 PGSC0003DMG400043557 PGSC0003DMG400017561 PGSC0003DMG400039046 PGSC0003DMG400018017 PGSC0003DMG400041931 PGSC0003DMG400033636 PGSC0003DMG400012321 PGSC0003DMG400044186 PGSC0003DMG400003660 PGSC0003DMG400002253
PGSC0003DMG400037566 PGSC0003DMG400030748 PGSC0003DMG400042431 PGSC0003DMG400012445 PGSC0003DMG400024475 PGSC0003DMG400000577 PGSC0003DMG400003177 PGSC0003DMG400029309 PGSC0003DMG400005200 PGSC0003DMG400006090 PGSC0003DMG400030911 PGSC0003DMG400002124 PGSC0003DMG400002261 PGSC0003DMG400024926 PGSC0003DMG400026003 PGSC0003DMG400004854 PGSC0003DMG400044248 PGSC0003DMG400018437 PGSC0003DMG400008339 PGSC0003DMG400043975 PGSC0003DMG400038390 PGSC0003DMG400010402 PGSC0003DMG401012874 PGSC0003DMG400027696 PGSC0003DMG400035041
PGSC0003DMG400022555 PGSC0003DMG400021777 PGSC0003DMG400046699 PGSC0003DMG400015372 PGSC0003DMG402033574 PGSC0003DMG400041049 PGSC0003DMG400038585 PGSC0003DMG400035147 PGSC0003DMG400029704 PGSC0003DMG400008709 PGSC0003DMG400003743 PGSC0003DMG400014483 PGSC0003DMG400028609 PGSC0003DMG400030332 PGSC0003DMG400007190 PGSC0003DMG400046111 PGSC0003DMG400023699 PGSC0003DMG400003967 PGSC0003DMG400026413 PGSC0003DMG400004897 PGSC0003DMG400004233 PGSC0003DMG400012948 PGSC0003DMG400045035 PGSC0003DMG400019983 PGSC0003DMG400021487
PGSC0003DMG400037793 PGSC0003DMG400028192 PGSC0003DMG400035680 PGSC0003DMG400043493 PGSC0003DMG400041317 PGSC0003DMG402025647 PGSC0003DMG402024806 PGSC0003DMG400039954 PGSC0003DMG400005886 PGSC0003DMG400013309 PGSC0003DMG400024072 PGSC0003DMG400042489 PGSC0003DMG400037771 PGSC0003DMG400010969 PGSC0003DMG400004868 PGSC0003DMG400025917 PGSC0003DMG401000567 PGSC0003DMG401016214 PGSC0003DMG400029260 PGSC0003DMG401004079 PGSC0003DMG400020851 PGSC0003DMG400007346 PGSC0003DMG400014442 PGSC0003DMG400006483 PGSC0003DMG400044774
PGSC0003DMG400040530 PGSC0003DMG400000725 PGSC0003DMG400027478 PGSC0003DMG400013753 PGSC0003DMG400023914 PGSC0003DMG400011287 PGSC0003DMG400045463 PGSC0003DMG400020812 PGSC0003DMG400024261 PGSC0003DMG400018929 PGSC0003DMG400011332 PGSC0003DMG400000016 PGSC0003DMG400026064 PGSC0003DMG400016298 PGSC0003DMG400026860 PGSC0003DMG400042181 PGSC0003DMG400004921 PGSC0003DMG400042684 PGSC0003DMG400018557 PGSC0003DMG400031198 PGSC0003DMG400027088 PGSC0003DMG400015626 PGSC0003DMG400024504 PGSC0003DMG400039274 PGSC0003DMG400021838
PGSC0003DMG400036006 PGSC0003DMG400018629 PGSC0003DMG400042762 PGSC0003DMG400045969 PGSC0003DMG400030253 PGSC0003DMG400001496 PGSC0003DMG400044834 PGSC0003DMG400034344 PGSC0003DMG400024637 PGSC0003DMG400023483 PGSC0003DMG400014779 PGSC0003DMG400035445 PGSC0003DMG400035534 PGSC0003DMG400017563 PGSC0003DMG400026107 PGSC0003DMG400037637 PGSC0003DMG400008939 PGSC0003DMG403031202 PGSC0003DMG400026912 PGSC0003DMG400007574 PGSC0003DMG400038729 PGSC0003DMG402023991 PGSC0003DMG400037704 PGSC0003DMG400040326 PGSC0003DMG400040610
PGSC0003DMG400010794 PGSC0003DMG400025749 PGSC0003DMG400010821 PGSC0003DMG400043477 MLO PGSC0003DMG400026716 PGSC0003DMG400027403 PGSC0003DMG400035749 PGSC0003DMG400027188 PGSC0003DMG400002763 PGSC0003DMG400015659 PGSC0003DMG400031430 PGSC0003DMG400034416 PGSC0003DMG400043180 PGSC0003DMG400035977 PGSC0003DMG400042454 PGSC0003DMG400034382 PGSC0003DMG400039078 PGSC0003DMG400034394 PGSC0003DMG400021433 PGSC0003DMG401024074 PGSC0003DMG400018916 PGSC0003DMG400036759 PGSC0003DMG400042450 PGSC0003DMG400010445
PGSC0003DMG400007867 PGSC0003DMG400029064 PGSC0003DMG400020230 PGSC0003DMG400002525 PGSC0003DMG400043462 PGSC0003DMG400004607 PGSC0003DMG400000255 PGSC0003DMG400042647 PGSC0003DMG400045950 PGSC0003DMG400024037 PGSC0003DMG400018464 PGSC0003DMG400041557 PGSC0003DMG402010449 PGSC0003DMG400041495 PGSC0003DMG400042897 PGSC0003DMG400034753 PGSC0003DMG400000289 PGSC0003DMG400015323 PGSC0003DMG400011200 PGSC0003DMG400032276 PGSC0003DMG400029619 PGSC0003DMG400004649 PGSC0003DMG400021993 PGSC0003DMG400039333 PGSC0003DMG400024251
PGSC0003DMG400010913 PGSC0003DMG400021557 PGSC0003DMG400039999 PGSC0003DMG400044155 PGSC0003DMG400043223 PGSC0003DMG400036785 PGSC0003DMG400016153 PGSC0003DMG400004255 PGSC0003DMG400046226 PGSC0003DMG400039164 PGSC0003DMG403025662 PGSC0003DMG400023997 PGSC0003DMG402011224 PGSC0003DMG400046461 PGSC0003DMG400008676 PGSC0003DMG400026360 PGSC0003DMG400023473 PGSC0003DMG400021853 PGSC0003DMG400022199 PGSC0003DMG400012261 PGSC0003DMG400029184 PGSC0003DMG400045910 PGSC0003DMG400012798 PGSC0003DMG400019157 PGSC0003DMG400046636
PGSC0003DMG400037821 PGSC0003DMG400000049 PGSC0003DMG400017027 PGSC0003DMG401011945 PGSC0003DMG400024531 PGSC0003DMG401008889 PGSC0003DMG400014438 PGSC0003DMG400035347 PGSC0003DMG400030425 PGSC0003DMG400036287 PGSC0003DMG400010468 PGSC0003DMG400039813 PGSC0003DMG400020591 PGSC0003DMG400037705 PGSC0003DMG400006890 PGSC0003DMG400013430 PGSC0003DMG400036643 PGSC0003DMG400046112 PGSC0003DMG400015836 PGSC0003DMG400028338 PGSC0003DMG400024370 PGSC0003DMG400023391 PGSC0003DMG400011579 PGSC0003DMG402030822 PGSC0003DMG400031301
PGSC0003DMG400000635 PGSC0003DMG400001257 PGSC0003DMG400046441 PGSC0003DMG400032142 PGSC0003DMG400007283 PGSC0003DMG400010413 PGSC0003DMG400044600 PGSC0003DMG400019971 PGSC0003DMG400027502 PGSC0003DMG400025882 PGSC0003DMG400028526 PGSC0003DMG400023618 PGSC0003DMG401021901 PGSC0003DMG400007809 PGSC0003DMG400003832 PGSC0003DMG401030580 PGSC0003DMG400003887 PGSC0003DMG400010738 PGSC0003DMG400037905 PGSC0003DMG400002795 PGSC0003DMG400019166 PGSC0003DMG400047256 PGSC0003DMG400026851 PGSC0003DMG400021709 PGSC0003DMG400023479
PGSC0003DMG400005784 PGSC0003DMG400001006 PGSC0003DMG400047275 PGSC0003DMG400011473 PGSC0003DMG400038575 PGSC0003DMG400046380 PGSC0003DMG401006600 PGSC0003DMG400025334 PGSC0003DMG400007849 PGSC0003DMG400001233 PGSC0003DMG400039201 PGSC0003DMG400029403 PGSC0003DMG400043638 PGSC0003DMG400007534 PGSC0003DMG400002859 PGSC0003DMG400046200 PGSC0003DMG400046272 PGSC0003DMG400020431 PGSC0003DMG400008575 PGSC0003DMG400018546 PGSC0003DMG401022603 PGSC0003DMG400019863 PGSC0003DMG400040197 PGSC0003DMG400003569 PGSC0003DMG400018150
PGSC0003DMG400014163 PGSC0003DMG400010118 PGSC0003DMG400042552 PGSC0003DMG403016979 PGSC0003DMG400014749 PGSC0003DMG401021989 PGSC0003DMG400006919 PGSC0003DMG400020269 PGSC0003DMG400031200 PGSC0003DMG400031106 PGSC0003DMG400023085 PGSC0003DMG400039112 PGSC0003DMG400043750 PGSC0003DMG400029347 PGSC0003DMG400017913 PGSC0003DMG400040428 PGSC0003DMG400025619 PGSC0003DMG400020014 PGSC0003DMG402002240 PGSC0003DMG400028433 PGSC0003DMG400034951 PGSC0003DMG401024517 PGSC0003DMG400014641 PGSC0003DMG400041033 PGSC0003DMG400041118
PGSC0003DMG400043469 PGSC0003DMG400013070 PGSC0003DMG401029257 PGSC0003DMG401023628 PGSC0003DMG400015276 PGSC0003DMG400018399 PGSC0003DMG400040370 PGSC0003DMG400016248 PGSC0003DMG400030345 PGSC0003DMG400041973 PGSC0003DMG400043089 PGSC0003DMG400046150 PGSC0003DMG400026991 PGSC0003DMG400043046 PGSC0003DMG400003367 PGSC0003DMG400005083 PGSC0003DMG400035022 PGSC0003DMG400016284 PGSC0003DMG400028897 PGSC0003DMG400046430 PGSC0003DMG400027565 PGSC0003DMG400035510 PGSC0003DMG400011973 PGSC0003DMG400006046 PGSC0003DMG400019744
PGSC0003DMG400027560 PGSC0003DMG400008914 PGSC0003DMG400008447 PGSC0003DMG400031266 PGSC0003DMG400039739 PGSC0003DMG400018804 PGSC0003DMG401024284 PGSC0003DMG400007546 PGSC0003DMG400026110 PGSC0003DMG400045800 PGSC0003DMG400041463 PGSC0003DMG400042287 PGSC0003DMG400017060 PGSC0003DMG400006568 PGSC0003DMG401023625 PGSC0003DMG400038556 PGSC0003DMG400000861 PGSC0003DMG400046739 PGSC0003DMG400021384 PGSC0003DMG400021554 PGSC0003DMG400035763 PGSC0003DMG400039221 PGSC0003DMG400006396 PGSC0003DMG400030661 PGSC0003DMG402020715
PGSC0003DMG400035398 PGSC0003DMG400002225 PGSC0003DMG400032549 PGSC0003DMG401000860 PGSC0003DMG400037812 PGSC0003DMG400001763 PGSC0003DMG400034449 PGSC0003DMG400016837 PGSC0003DMG400019345
